Pentose phosphate pathway in Anaerobutyricum hallii EH1

Genome GCF_900209925.1 (Clostridia); 4 of 8 orthologous groups present.

- Pgl, 6-phosphogluconolactonase (COG0363; EC 3.1.1.31): EHLA_RS08970 (WP_096240396.1, 241 aa)
  6-phospho-D-glucono-1,5-lactone + H2O = 6-phospho-D-gluconate + H(+)
- Rpe, Ribulose-5-phosphate 3-epimerase (COG0036; EC 5.1.3.1): EHLA_RS01570 (WP_096239057.1, 218 aa)
  D-ribulose 5-phosphate = D-xylulose 5-phosphate
- RpiB, Ribose 5-phosphate isomerase B (COG0698; EC 5.3.1.6): EHLA_RS00595 (WP_021906962.1, 145 aa), EHLA_RS00605 (WP_021906964.1, 154 aa)
  aldehydo-D-ribose 5-phosphate = D-ribulose 5-phosphate
- TalB, Transaldolase (COG0176; EC 2.2.1.2): EHLA_RS06345 (WP_021907023.1, 217 aa), EHLA_RS06935 (WP_096239987.1, 228 aa)
  D-sedoheptulose 7-phosphate + D-glyceraldehyde 3-phosphate = D-erythrose 4-phosphate + beta-D-fructose 6-phosphate
Not found in this genome: Zwf (COG0364), Gnd (COG0362), RpiA (COG0120), TktA (COG0021)
